MapMan bin: Vesicle trafficking > ER export trafficking > vesicle tethering > TRAPP-I tethering complex
Species: Populus trichocarpa
Database: MapMan bin assignment (PLAZA 5.0)
Identifier: 22.1.3.1
Parent bin: Vesicle trafficking > ER export trafficking > vesicle tethering
Child terms with annotated genes: Vesicle trafficking > ER export trafficking > vesicle tethering > TRAPP-I tethering complex > component TRAPPC1/BET5 (1); Vesicle trafficking > ER export trafficking > vesicle tethering > TRAPP-I tethering complex > component TRAPPC2/TRS20 (2); Vesicle trafficking > ER export trafficking > vesicle tethering > TRAPP-I tethering complex > component TRAPPC3/BET3 (1); Vesicle trafficking > ER export trafficking > vesicle tethering > TRAPP-I tethering complex > component TRAPPC4/TRS23 (1); Vesicle trafficking > ER export trafficking > vesicle tethering > TRAPP-I tethering complex > component TRAPPC5/TRS31 (2); Vesicle trafficking > ER export trafficking > vesicle tethering > TRAPP-I tethering complex > component TRAPPC6/TRS33 (2)

Vesicle trafficking > ER export trafficking > vesicle tethering > TRAPP-I tethering complex > component TRAPPC1/BET5 (1):
LOC18106437

Vesicle trafficking > ER export trafficking > vesicle tethering > TRAPP-I tethering complex > component TRAPPC2/TRS20 (2):
LOC7478306 LOC18094249

Vesicle trafficking > ER export trafficking > vesicle tethering > TRAPP-I tethering complex > component TRAPPC3/BET3 (1):
LOC18095911

Vesicle trafficking > ER export trafficking > vesicle tethering > TRAPP-I tethering complex > component TRAPPC4/TRS23 (1):
- LOC7454872 (uncharacterized LOC7454872)

Vesicle trafficking > ER export trafficking > vesicle tethering > TRAPP-I tethering complex > component TRAPPC5/TRS31 (2):
LOC7485227, LOC7493406

Vesicle trafficking > ER export trafficking > vesicle tethering > TRAPP-I tethering complex > component TRAPPC6/TRS33 (2):
- LOC18098882 (uncharacterized LOC18098882)
- LOC7473322 (uncharacterized LOC7473322)
